Path2Models BMID000000140951: Lysine biosynthesis
Organism: Lodderomyces elongisporus (strain ATCC 11503 / CBS 2605 / JCM 1781 / NBRC 1676 / NRRL YB-4239)
14 reactions and 13 genes.
The model assigns no subsystems; reactions are grouped by the KEGG pathway of their KEGG reaction, so a group may be only a fragment of its pathway. Arrows are two-way because the pipeline did not curate directions.

1. ATP:L-aspartate 4-phosphotransferase (MNXR861_i), EC 2.7.2.4
   ATP + L-aspartate(1-) <=> 4-phosphonato-L-aspartic acid(2-) + ADP  (intracellular)
   Genes: LELG_05643

2. L-Aspartate-4-semialdehyde:NADP+ oxidoreductase (phosphorylating) (MNXR832_i), EC 1.2.1.11
   H(+) + 4-phosphonato-L-aspartic acid(2-) + NADPH <=> L-aspartate 4-semialdehyde + NADP(+) + phosphate  (intracellular)
   Genes: LELG_00752

3. L-Homoserine:NAD+ oxidoreductase (MNXR3044_i), EC 1.1.1.3
   H(+) + NADH(2-) + L-aspartate 4-semialdehyde <=> L-homoserine zwitterion + NAD(+)  (intracellular)
   Genes: LELG_01600

4. L-homoserine:NADP+ oxidoreductase (MNXR3045_i), EC 1.1.1.3
   H(+) + L-aspartate 4-semialdehyde + NADPH <=> L-homoserine zwitterion + NADP(+)  (intracellular)
   Genes: LELG_01600

5. N6-(L-1,3-Dicarboxypropyl)-L-lysine:NADP+ oxidoreductase (MNXR32358_i), EC 1.5.1.10, 1.5.1.9
   H2O + L-saccharopine + NADP(+) <=> H(+) + allysine zwitterion + NADPH + L-glutamate  (intracellular)
   Genes: LELG_02987

6. L-2-Aminoadipate-6-semialdehyde:NAD(P)+ 6-oxidoreductase (MNXR48677_i), EC 1.2.1.31
   H(+) + alpha-Aminoadipoyl-S-acyl enzyme + NADPH <=> allysine zwitterion + NADP(+) + Holo-Lys2  (intracellular)
   Genes: LELG_01517

7. L-2-Aminoadipate-6-semialdehyde:NAD(P)+ 6-oxidoreductase (MNXR59725_i), EC 1.2.1.31
   L-Aminoadipate_adenylate + Holo-Lys2 <=> H(+) + AMP + alpha-Aminoadipoyl-S-acyl enzyme  (intracellular)
   Genes: LELG_01517

8. L-2-aminoadipate:2-oxoglutarate aminotransferase (MNXR30562_i), EC 2.6.1.39
   2-oxoglutarate + L-2-aminoadipate <=> 2-oxoadipate(2-) + L-glutamate  (intracellular)
   Genes: LELG_01198

9. (1R,2S)-1-hydroxybutane-1,2,4-tricarboxylate:NAD+ oxidoreductase (decarboxylating) (MNXR8389_i), EC 1.1.1.286, 1.1.1.87
   NAD(+) + (1R,2S)-homoisocitrate <=> NADH(2-) + CO(2) + 2-oxoadipate(2-)  (intracellular)
   Genes: LELG_00189

10. N6-(L-1,3-Dicarboxypropyl)-L-lysine:NAD+ oxidoreductase (L-lysine-forming) (MNXR4761_i), EC 1.5.1.7
   H2O + L-saccharopine + NAD(+) <=> H(+) + NADH(2-) + 2-oxoglutarate + L-lysinium(1+)  (intracellular)
   Genes: LELG_05624

11. acetyl-CoA:2-oxoglutarate C-acetyltransferase (thioester-hydrolysing, carboxymethyl forming) (MNXR2925_i), EC 2.3.3.14, 4.1.3.21
   H2O + 2-oxoglutarate + acetyl-CoA(4-) <=> H(+) + (2R)-homocitrate + CoA  (intracellular)
   Genes: LELG_01048 or LELG_01805

12. 2-Hydroxybutane-1,2,4-tricarboxylate hydro-lyase (MNXR3441_i), EC 4.2.1.114, 4.2.1.36, 4.2.1.79
   H2O + but-1-ene-1,2,4-tricarboxylate <=> (2R)-homocitrate  (intracellular)
   Genes: LELG_03094 or LELG_03167

13. L-2-aminoadipate-6-semialdehyde:NAD(P)+ 6-oxidoreductase (MNXR59445_i), EC 1.2.1.31
   H(+) + L-2-aminoadipate + ATP <=> diphosphate(3-) + L-Aminoadipate_adenylate  (intracellular)
   Genes: LELG_01517

14. Homoisocitrate hydro-lyase (MNXR2911_i), EC 4.2.1.114, 4.2.1.36
   H2O + but-1-ene-1,2,4-tricarboxylate <=> (1R,2S)-homoisocitrate  (intracellular)
   Genes: LELG_05659

Genes: LELG_05643, LELG_00752, LELG_01600, LELG_05624, LELG_02987, LELG_01517, LELG_00189, LELG_05659, LELG_01048, LELG_01805, LELG_01198, LELG_03094, LELG_03167